# One carbon pool by folate - Mycobacterium dioxanotrophicus
KEGG pathway mdx00670
Organism: Mycobacterium dioxanotrophicus (Prokaryotes > Bacteria > Actinomycetota > Mycobacterium)
The steps and any description are KEGG's general ones. This genome's genes are matched to them by orthology.
Class: Metabolism > Metabolism of cofactors and vitamins

[C1-unit interconversion, prokaryotes (module M00140, partly present)]
(1) Tetrahydrofolate <=> 5,10-Methylenetetrahydrofolate. 5,10-Methylenetetrahydrofolate + Glycine + H2O <=> Tetrahydrofolate + L-Serine (R00945, EC 2.1.2.1). Catalysed by glycine hydroxymethyltransferase: BTO20_27645, BTO20_32600, BTO20_08245.
(2) 5,10-Methylenetetrahydrofolate <=> 5,10-Methenyltetrahydrofolate. 5,10-Methylenetetrahydrofolate + NADP+ <=> 5,10-Methenyltetrahydrofolate + NADPH (R01220, EC 1.5.1.5). Catalysed by methylenetetrahydrofolate dehydrogenase (NADP+) / methenyltetrahydrofolate cyclohydrolase: BTO20_27125.
(3) 5,10-Methenyltetrahydrofolate <=> 10-Formyltetrahydrofolate. 5,10-Methenyltetrahydrofolate + H2O <=> 10-Formyltetrahydrofolate + H+ (R01655, EC 3.5.4.9). Catalysed by methylenetetrahydrofolate dehydrogenase (NADP+) / methenyltetrahydrofolate cyclohydrolase: BTO20_27125.
(4) 10-Formyltetrahydrofolate <=> Tetrahydrofolate. Reaction R00943. No gene is listed for this step.

[Further reactions]
5-Methyltetrahydrofolate <=> Tetrahydrofolate. 5-Methyltetrahydrofolate + L-Homocysteine <=> Tetrahydrofolate + L-Methionine (R00946, EC 2.1.1.13). Catalysed by 5-methyltetrahydrofolate--homocysteine methyltransferase: BTO20_13900.
Tetrahydrofolate <=> 5,10-Methylenetetrahydrofolate. [Protein]-S8-aminomethyldihydrolipoyllysine + Tetrahydrofolate <=> Dihydrolipoylprotein + 5,10-Methylenetetrahydrofolate + Ammonia (R04125, EC 2.1.2.10). Catalysed by glycine cleavage system T protein (aminomethyltransferase): BTO20_13365, BTO20_32610.
5,10-Methylenetetrahydrofolate <=> Dihydrofolate. dUMP + 5,10-Methylenetetrahydrofolate <=> Dihydrofolate + dTMP (R02101, EC 2.1.1.45). Catalysed by thymidylate synthase: BTO20_22305.
Dihydrofolate <=> Tetrahydrofolate. Tetrahydrofolate + NAD+ <=> Dihydrofolate + NADH + H+ (R00936, EC 1.5.1.3). Catalysed by dihydrofolate reductase: BTO20_22300.
Dihydrofolate <=> Tetrahydrofolate. Tetrahydrofolate + NADP+ <=> Dihydrofolate + NADPH + H+ (R00939, EC 1.5.1.3). Catalysed by dihydrofolate reductase: BTO20_22300.
5,10-Methylenetetrahydrofolate <=> Tetrahydrofolate. 5,10-Methylenetetrahydrofolate + dUMP + NADPH + H+ <=> Tetrahydrofolate + dTMP + NADP+ (R06613, EC 2.1.1.148). Catalysed by thymidylate synthase (FAD): thyX (BTO20_22225).
5,10-Methylenetetrahydrofolate => 5-Methyltetrahydrofolate. 5-Methyltetrahydrofolate + NAD+ <=> 5,10-Methylenetetrahydrofolate + NADH + H+ (R07168, EC 1.5.1.54). Catalysed by methylenetetrahydrofolate reductase (NADH): BTO20_00815.
5,10-Methenyltetrahydrofolate => Folinic acid. Folinic acid <=> 5,10-Methenyltetrahydrofolate + H2O (R02300, EC 2.1.2.10). Catalysed by glycine cleavage system T protein (aminomethyltransferase): BTO20_13365, BTO20_32610.
Folinic acid => 5,10-Methenyltetrahydrofolate. ATP + Folinic acid + H+ <=> ADP + Orthophosphate + 5,10-Methenyltetrahydrofolate (R02301, EC 6.3.3.2). Catalysed by 5-formyltetrahydrofolate cyclo-ligase: BTO20_07405.
5,10-Methenyltetrahydrofolate => Tetrahydrofolate. 5'-Phosphoribosylglycinamide + 5,10-Methenyltetrahydrofolate + H2O <=> 5'-Phosphoribosyl-N-formylglycinamide + Tetrahydrofolate (R04326, EC 2.1.2.2). Catalysed by phosphoribosylglycinamide formyltransferase 1: BTO20_28890.
10-Formyltetrahydrofolate => Tetrahydrofolate. 10-Formyltetrahydrofolate + H2O <=> Formate + Tetrahydrofolate (R00944, EC 3.5.1.10). Catalysed by formyltetrahydrofolate deformylase: BTO20_24285, BTO20_27630.
10-Formyltetrahydrofolate => Tetrahydrofolate. L-Methionyl-tRNA + 10-Formyltetrahydrofolate <=> Tetrahydrofolate + N-Formylmethionyl-tRNA (R03940, EC 2.1.2.9). Catalysed by methionyl-tRNA formyltransferase: BTO20_18680.
10-Formyltetrahydrofolate <=> Tetrahydrofolate. 10-Formyltetrahydrofolate + 5'-Phosphoribosylglycinamide <=> Tetrahydrofolate + 5'-Phosphoribosyl-N-formylglycinamide (R04325, EC 2.1.2.2). Catalysed by phosphoribosylglycinamide formyltransferase 1: BTO20_28890.
10-Formyltetrahydrofolate <=> Tetrahydrofolate. 10-Formyltetrahydrofolate + 1-(5'-Phosphoribosyl)-5-amino-4-imidazolecarboxamide <=> Tetrahydrofolate + 1-(5'-Phosphoribosyl)-5-formamido-4-imidazolecarboxamide (R04560, EC 2.1.2.3). Catalysed by phosphoribosylaminoimidazolecarboxamide formyltransferase / IMP cyclohydrolase: BTO20_28885.
Folate => Tetrahydrofolate. Tetrahydrofolate + 2 NAD+ <=> Folate + 2 NADH + 2 H+ (R00937, EC 1.5.1.3). Catalysed by dihydrofolate reductase: BTO20_22300.
Folate => Tetrahydrofolate. Tetrahydrofolate + 2 NADP+ <=> Folate + 2 NADPH + 2 H+ (R00940, EC 1.5.1.3). Catalysed by dihydrofolate reductase: BTO20_22300.
Folate <=> Dihydrofolate. Dihydrofolate + NAD+ <=> Folate + NADH + H+ (R02235, EC 1.5.1.3). Catalysed by dihydrofolate reductase: BTO20_22300.
Folate <=> Dihydrofolate. Dihydrofolate + NADP+ <=> Folate + NADPH + H+ (R02236, EC 1.5.1.3). Catalysed by dihydrofolate reductase: BTO20_22300.

[Modules complete in this genome]
Methionine degradation (M00035)
Cysteine biosynthesis, homocysteine + serine => cysteine (M00338)
Betaine biosynthesis, choline => betaine (M00555)
Glycine cleavage system (M00621)
